Gut microbiome atlas model msp_0413: Pyruvate metabolism
Organism: unclassified Phascolarctobacterium (metagenomic species pangenome msp_0413)
11 reactions.
The model file names no subsystems; reactions are grouped by the subsystem or pathway that their identifiers have in BiGG, VMH, KEGG or MetaCyc, so a group may be only a fragment of its pathway.

- NAD + L-Malate <-> NADH + CO2 + Pyruvate in the cytosol. (S)-Malate:NADP+ oxidoreductase(oxaloacetate-decarboxylating) (EC 1.1.1.38, 1.1.1.39, 1.1.1.40, 4.1.1.3), no gene assigned.
- H2O + ATP + Pyruvate -> Phosphate + AMP + Phosphoenolpyruvate + H+ in the cytosol. ATP:pyruvate,water phosphotransferase (EC 2.7.9.2), no gene assigned.
- Phosphoenolpyruvate + NDP -> Pyruvate + NTP in the cytosol. NTP:pyruvate O2-phosphotransferase (EC 2.7.1.40), no gene assigned.
- O2 + Phosphate + Pyruvate + 2 H+ -> CO2 + H2O2 + Acetylphosphate in the cytosol. Pyruvate:oxygen 2-oxidoreductase (phosphorylating) (EC 1.2.3.3), no gene assigned.
- CoA + Pyruvate -> Acetyl-CoA + Formate in the cytosol. Acetyl-CoA:formate C-acetyltransferase (EC 2.3.1.54), no gene assigned.
- Acetyl-CoA + Propionate <-> Acetate + Propionyl-CoA in the cytosol. Acetyl-CoA:propanoate CoA-transferase (EC 2.8.3.1), no gene assigned.
- NADP + L-Malate <-> NADPH + CO2 + Pyruvate in the cytosol. (S)-Malate:NADP+ oxidoreductase(oxaloacetate-decarboxylating) (EC 1.1.1.38, 1.1.1.39, 1.1.1.40, 4.1.1.3), no gene assigned.
- Oxaloacetate + H+ -> CO2 + Pyruvate in the cytosol. Oxaloacetate carboxy-lyase (EC 4.1.1.3), no gene assigned.
- H2O + (R)-S-Lactoylglutathione -> GSH + H+ + D-Lactate in the cytosol. S-(2-Hydroxyacyl)glutathione hydrolase (EC 3.1.2.6), no gene assigned.
- (R)-S-Lactoylglutathione -> GSH + 2-Oxopropanal in the cytosol. (R)-S-Lactoylglutathione methylglyoxal-lyase (isomerizing) (EC 4.4.1.5), no gene assigned.
- NADH + H+ + 2-Oxopropanal -> NAD + D-Lactaldehyde in the cytosol. (R)-Lactaldehyde:NAD+ oxidoreductase (EC 1.1.1.78, 1.1.1.79, 1.1.1.21), no gene assigned.